One subsystem of EMBL GEMs Kangiella geojedonensis YCS 5, a genome-scale metabolic model of Kangiella geojedonensis YCS 5: 18 reactions and 16 genes.
The model file names no subsystems; reactions are grouped by the subsystem or pathway that their identifiers have in BiGG, VMH, KEGG or MetaCyc, so a group may be only a fragment of its pathway.

1. Adenosylhomocysteinase, EC 3.3.1.1
   S-Adenosyl-L-homocysteine + H2O <=> Adenosine + L-Homocysteine  (cytosol)
   Genes: WP_046561572.1 or WP_046562032.1

2. Cystathionine beta synthase, EC 4.2.1.22
   L-Homocysteine + L-Serine => L-Cystathionine + H2O  (cytosol)
   Genes: WP_046560826.1

3. Cystathionine g lyase, EC 4.4.1.1
   L-Cystathionine + H2O => 2-Oxobutanoate + L-Cysteine + Ammonium  (cytosol)
   Genes: WP_046560828.1

4. Metb1, EC 2.5.1.48
   L-Cysteine + O Acetyl L homoserine => Acetate + L-Cystathionine + H+  (cytosol)
   Genes: WP_046560828.1

5. O-succinylhomoserine lyase (L-cysteine), EC 2.5.1.48
   L-Cysteine + O-Succinyl-L-homoserine => L-Cystathionine + H+ + Succinate  (cytosol)
   Genes: WP_046560828.1 or WP_046561343.1

6. Methionine synthase, EC 2.1.1.13
   5-Methyltetrahydrofolate + L-Homocysteine => H+ + L-Methionine + 5,6,7,8-Tetrahydrofolate  (cytosol)
   Genes: WP_046561661.1 or WP_084616918.1

7. Methionine adenosyltransferase, EC 2.5.1.6
   ATP + H2O + L-Methionine => S-Adenosyl-L-methionine + Phosphate + Diphosphate  (cytosol)
   Genes: WP_046562031.1

8. Methionine g lyase, EC 4.4.1.11
   H2O + L-Methionine => 2-Oxobutanoate + Ammonium + Methanethiol  (cytosol)
   Genes: WP_046561241.1

9. Methionine oxidation (spontaneous)
   Hydrogen peroxide + L-Methionine => H2O + L-Methionine Sulfoxide  (cytosol)
   Genes: none (spontaneous)

10. L-methionine-S-oxide reductase, EC 1.8.4.14
   L-Methionine Sulfoxide + Reduced thioredoxin => H2O + L-Methionine + Oxidized thioredoxin  (cytosol)
   Genes: WP_046561887.1 or WP_046561914.1 or (WP_046561887.1 and WP_046562134.1) or (WP_046561914.1 and WP_046562134.1) or (WP_046561914.1 and WP_046562146.1)

11. Methionine oxidation 2 (spontaneous)
   Hydrogen peroxide + L-Methionine => H2O + L-methionine-R-sulfoxide  (cytosol)
   Genes: none (spontaneous)

12. L-methionine-R-sulfoxide reductase, EC 1.8.4.14
   L-methionine-R-sulfoxide + Reduced thioredoxin => H2O + L-Methionine + Oxidized thioredoxin  (cytosol)
   Genes: WP_046561914.1 or WP_046562443.1 or (WP_046562134.1 and WP_071841087.1) or (WP_046562146.1 and WP_071841087.1)

13. METS, EC 2.1.1.13
   5-Methyltetrahydrofolate + L-Homocysteine => L-Methionine + 5,6,7,8-Tetrahydrofolate  (cytosol)
   Genes: WP_046561661.1 or WP_084616918.1

14. Homoserine O trans acetylase, EC 2.3.1.31
   Acetyl-CoA + L-Homoserine <=> CoA + O Acetyl L homoserine  (cytosol)
   Genes: WP_046561344.1

15. O acetylhomoserine  thiol  lyase, EC 2.5.1.49
   Hydrogen sulfide + O Acetyl L homoserine => Acetate + H+ + L-Homocysteine  (cytosol)
   Genes: WP_046560828.1

16. Homoserine O-succinyltransferase, EC 2.3.1.46
   L-Homoserine + Succinyl-CoA => CoA + O-Succinyl-L-homoserine  (cytosol)

17. O-succinylhomoserine lyase (H2S), EC 2.5.1.48
   Hydrogen sulfide + O-Succinyl-L-homoserine => H+ + L-Homocysteine + Succinate  (cytosol)
   Genes: WP_046560828.1

18. O succinylhomoserine lyase  elimination   reversible, EC 4.2.99.9
   H2O + O-Succinyl-L-homoserine => 2-Oxobutanoate + H+ + Ammonium + Succinate  (cytosol)
   Genes: WP_046560828.1

Subsystem: Methionine Metabolism